DTTP biosynthesis in Anaplasma ovis str. Haibei

Class: Pyrimidine metabolism. Proteins placed by automatic annotation (unreviewed entries).

Member: thymidylate synthase (FAD) (EC 2.1.1.148). Genes: thyX (AOV_00455, A0A2Z2L7E3)
  dUMP + (6R)-5,10-methylene-5,6,7,8-tetrahydrofolate + NADPH + H(+) = dTMP + (6S)-5,6,7,8-tetrahydrofolate + NADP(+) [RHEA:29043]
